Tryptophan metabolism - Enterobacter mori
KEGG pathway emor00380
Organism: Enterobacter mori (Prokaryotes > Bacteria > Enterobacteria > Enterobacter)
Projected from a reference pathway through KEGG orthologs, so not all of it need apply to this organism.
Class: Metabolism > Amino acid metabolism

[Reactions]
- 3-Hydroxyanthranilate => Cinnavalininate. 2 3-Hydroxyanthranilate + 4 Oxygen <=> Cinnavalininate + 2 Superoxide + 2 Hydrogen peroxide + 2 H+ (R02670, EC 1.11.1.21, 1.11.1.6). Catalysed by catalase: katE (L6Y89_08775), L6Y89_09935; catalase-peroxidase: katG (L6Y89_21685).
- Indolepyruvate => Indole-3-acetaldehyde. Indolepyruvate <=> Indole-3-acetaldehyde + CO2 (R01974, EC 4.1.1.74). Catalysed by indolepyruvate decarboxylase: ipdC (L6Y89_15500).
- Indole-3-acetaldehyde => Indole-3-acetate. Indole-3-acetaldehyde + NAD+ + H2O <=> Indole-3-acetate + NADH + H+ (R02678, EC 1.2.1.3). Catalysed by aldehyde dehydrogenase (NAD+): L6Y89_02700.
- 2-Oxoadipate => Glutaryl-CoA. 2-Oxoadipate + CoA + NAD+ <=> Glutaryl-CoA + CO2 + NADH + H+ (R01933, EC 1.2.1.-). Catalysed by dihydrolipoyl dehydrogenase: lpdA (L6Y89_03630); 2-oxoglutarate dehydrogenase E2 component (dihydrolipoamide succinyltransferase): odhB (L6Y89_06255).
- Crotonoyl-CoA => (S)-3-Hydroxybutanoyl-CoA. (S)-3-Hydroxybutanoyl-CoA <=> Crotonoyl-CoA + H2O (R03026, EC 4.2.1.17). Catalysed by enoyl-CoA hydratase: L6Y89_10130; 3-hydroxyacyl-CoA dehydrogenase / enoyl-CoA hydratase / 3-hydroxybutyryl-CoA epimerase: fadJ (L6Y89_15425); 3-hydroxyacyl-CoA dehydrogenase / enoyl-CoA hydratase / 3-hydroxybutyryl-CoA epimerase / enoyl-CoA isomerase: fadB (L6Y89_21270).
- (S)-3-Hydroxybutanoyl-CoA => Acetoacetyl-CoA. (S)-3-Hydroxybutanoyl-CoA + NAD+ <=> Acetoacetyl-CoA + NADH + H+ (R01975, EC 1.1.1.35). Catalysed by 3-hydroxyacyl-CoA dehydrogenase / enoyl-CoA hydratase / 3-hydroxybutyryl-CoA epimerase: fadJ; 3-hydroxyacyl-CoA dehydrogenase / enoyl-CoA hydratase / 3-hydroxybutyryl-CoA epimerase / enoyl-CoA isomerase: fadB.
- Acetoacetyl-CoA => Acetyl-CoA. 2 Acetyl-CoA <=> CoA + Acetoacetyl-CoA (R00238, EC 2.3.1.9). Catalysed by acetyl-CoA C-acetyltransferase: L6Y89_17615.
- 5-Hydroxyindoleacetaldehyde => 5-Hydroxyindoleacetate. 5-Hydroxyindoleacetaldehyde + NAD+ + H2O <=> 5-Hydroxyindoleacetate + H+ + NADH (R04903, EC 1.2.1.3). Catalysed by aldehyde dehydrogenase (NAD+): L6Y89_02700.
